# Lrrc46
Organism: Mus musculus (translated from human by orthology)
Evidence: text mining, prediction, high-throughput screens or automatic expansion of pathway diagrams; not curated as such by hand
Identifier: Q9DAP0
Protein name: Leucine-rich repeat-containing protein 46

Text-mined or predicted regulation:
1. Transcription factors without a cited paper, each regulates transcription of Lrrc46: Ctcf, Elk4 [ENCODE-proximal]; E2f1 [PAZAR, DoRothEA confidence D]